One subsystem of EMBL GEMs Bradyrhizobium neotropicale BR 10247, a genome-scale metabolic model of Bradyrhizobium neotropicale BR 10247: 3 reactions and 4 genes.
The model file names no subsystems; reactions are grouped by the subsystem or pathway that their identifiers have in BiGG, VMH, KEGG or MetaCyc, so a group may be only a fragment of its pathway.

1. Glyoxalate carboligase, EC 4.1.1.47
   2 Glyoxylate + H+ → 2-Hydroxy-3-oxopropanoate + CO2  (cytosol)
   Genes: WP_063681203.1

2. Glycolate dehydrogenase (NAD), EC 1.1.1.79
   Glyoxylate + H+ + NADH → Glycolate + NAD+  (cytosol)
   Genes: WP_063677197.1 or WP_063677379.1 or WP_063682068.1

3. Glycolate dehydrogenase (NADP), EC 1.1.1.79
   Glyoxylate + H+ + NADPH → Glycolate + NADP+  (cytosol)
   Genes: WP_063677197.1 or WP_063682068.1

Subsystem: Glyoxylate Metabolism